UDP-N-acetyl-alpha-D-glucosamine biosynthesis in Bacteriovorax stolpii

Class: Nucleotide-sugar biosynthesis. Proteins placed by automatic annotation (unreviewed entries).

Sub-pathway: UDP-N-acetyl-alpha-D-glucosamine from N-acetyl-alpha-D-glucosamine 1-phosphate
Step 1 of 1: UDP-N-acetylglucosamine diphosphorylase (EC 2.7.7.23); glucosamine-1-phosphate N-acetyltransferase (EC 2.3.1.157). Genes: glmU (C0V70_01025, A0A2K9NMH6)
  N-acetyl-alpha-D-glucosamine 1-phosphate + UTP + H(+) = UDP-N-acetyl-alpha-D-glucosamine + diphosphate [RHEA:13509]
  alpha-D-glucosamine 1-phosphate + acetyl-CoA = N-acetyl-alpha-D-glucosamine 1-phosphate + CoA + H(+) [RHEA:13725]
